A KEGG organism pathway
Organism: Dickeya fangzhongdai DSM 101947 (Prokaryotes > Bacteria > Enterobacteria > Dickeya)
Derived from the reference map by orthology, which does not show that the pathway is active here.

## Genes
CVE23_20160: preprotein translocase subunit SecY [K03076]
CVE23_01150: preprotein translocase subunit SecE [K03073]
CVE23_03580: preprotein translocase subunit SecG [K03075]
secD (CVE23_05840): protein translocase subunit SecD [K03072]
secF (CVE23_05845): protein translocase subunit SecF [K03074]
CVE23_05835: preprotein translocase subunit YajC [K03210]
CVE23_22520: membrane protein insertase YidC [K03217]
CVE23_18815: preprotein translocase subunit SecA [K03070; EC 7.4.2.8]
CVE23_00905: protein-export chaperone SecB [K03071]
CVE23_18820: secA regulator SecM [K13301]
CVE23_17025: signal recognition particle protein [K03106; EC 3.6.5.4]
ffs (CVE23_06085): signal recognition particle sRNA small type [K01983]
CVE23_21580: signal recognition particle-docking protein FtsY [K03110]
CVE23_01000: twin-arginine translocase subunit TatA [K03116]
CVE23_01005: twin-arginine translocase subunit TatB [K03117]
tatC (CVE23_01010): twin-arginine translocase subunit TatC [K03118]
CVE23_06525: twin-arginine translocase subunit TatA [K03425]
CVE23_16570: signal peptidase I [K03100; EC 3.4.21.89]
lspA (CVE23_19180): lipoprotein signal peptidase [K03101; EC 3.4.23.36]

The pathway described above: Protein export - Dickeya fangzhongdai DSM 101947
KEGG pathway dfn03060
Class: Genetic Information Processing > Folding, sorting and degradation
